Organism: Prasinoderma coloniale
Source: MapMan bin assignment (PLAZA 5.0)

Genes assigned to this bin (1):
- PRCOL_00003439

MapMan bin: Nucleotide metabolism > pyrimidines > salvage pathway > uridine/cytidine kinase (UCK)
Identifier: 6.2.2.1
Parent bin: Nucleotide metabolism > pyrimidines > salvage pathway
